Pathway: Fatty acid degradation - Georhizobium profundi
KEGG pathway abaw00071
Organism: Georhizobium profundi (Prokaryotes > Bacteria > Alphaproteobacteria > Georhizobium)
Derived from the reference map by orthology, which does not show that the pathway is active here.
Class: Metabolism > Lipid metabolism

## beta-Oxidation (module M00087, partly present)
1) Palmitoyl-CoA => trans-Hexadec-2-enoyl-CoA. Palmitoyl-CoA + FAD <=> trans-Hexadec-2-enoyl-CoA + FADH2 (R01279, EC 1.3.8.7, 1.3.8.8). Catalysed by acyl-CoA dehydrogenase: D5400_02115, D5400_04400, D5400_09390, D5400_21120; long-chain-acyl-CoA dehydrogenase: D5400_05440.
2) trans-Hexadec-2-enoyl-CoA <=> (S)-3-Hydroxyhexadecanoyl-CoA. (S)-3-Hydroxyhexadecanoyl-CoA <=> trans-Hexadec-2-enoyl-CoA + H2O (R04738, EC 4.2.1.17). Catalysed by enoyl-CoA hydratase: D5400_21190; 3-hydroxyacyl-CoA dehydrogenase / enoyl-CoA hydratase / 3-hydroxybutyryl-CoA epimerase: D5400_05430.
3) (S)-3-Hydroxyhexadecanoyl-CoA <=> 3-Oxopalmitoyl-CoA. (S)-3-Hydroxyhexadecanoyl-CoA + NAD+ <=> 3-Oxopalmitoyl-CoA + NADH + H+ (R04737, EC 1.1.1.35). Catalysed by 3-hydroxyacyl-CoA dehydrogenase / enoyl-CoA hydratase / 3-hydroxybutyryl-CoA epimerase: D5400_05430; 3-hydroxyacyl-CoA dehydrogenase: D5400_06495.
4) 3-Oxopalmitoyl-CoA <=> Tetradecanoyl-CoA + Acetyl-CoA. Reaction R03991. No gene is listed for this step.
5) Tetradecanoyl-CoA => trans-Tetradec-2-enoyl-CoA. Tetradecanoyl-CoA + FAD <=> trans-Tetradec-2-enoyl-CoA + FADH2 (R03990, EC 1.3.8.7, 1.3.8.8). Catalysed by acyl-CoA dehydrogenase: D5400_02115, D5400_04400, D5400_09390, D5400_21120; long-chain-acyl-CoA dehydrogenase: D5400_05440.
6) trans-Tetradec-2-enoyl-CoA <=> (S)-3-Hydroxytetradecanoyl-CoA. (S)-3-Hydroxytetradecanoyl-CoA <=> trans-Tetradec-2-enoyl-CoA + H2O (R04740, EC 4.2.1.17). Catalysed by enoyl-CoA hydratase: D5400_21190; 3-hydroxyacyl-CoA dehydrogenase / enoyl-CoA hydratase / 3-hydroxybutyryl-CoA epimerase: D5400_05430.
7) (S)-3-Hydroxytetradecanoyl-CoA <=> 3-Oxotetradecanoyl-CoA. (S)-3-Hydroxytetradecanoyl-CoA + NAD+ <=> 3-Oxotetradecanoyl-CoA + NADH (R04739, EC 1.1.1.35). Catalysed by 3-hydroxyacyl-CoA dehydrogenase / enoyl-CoA hydratase / 3-hydroxybutyryl-CoA epimerase: D5400_05430; 3-hydroxyacyl-CoA dehydrogenase: D5400_06495.
8) 3-Oxotetradecanoyl-CoA <=> Lauroyl-CoA + Acetyl-CoA. Reaction R03858. No gene is listed for this step.
9) Lauroyl-CoA => 2-trans-Dodecenoyl-CoA. Lauroyl-CoA + FAD <=> 2-trans-Dodecenoyl-CoA + FADH2 (R03857, EC 1.3.8.7, 1.3.8.8). Catalysed by acyl-CoA dehydrogenase: D5400_02115, D5400_04400, D5400_09390, D5400_21120; long-chain-acyl-CoA dehydrogenase: D5400_05440.
10) 2-trans-Dodecenoyl-CoA <=> (S)-3-Hydroxydodecanoyl-CoA. (S)-3-Hydroxydodecanoyl-CoA <=> 2-trans-Dodecenoyl-CoA + H2O (R04170, EC 4.2.1.17). Catalysed by enoyl-CoA hydratase: D5400_21190; 3-hydroxyacyl-CoA dehydrogenase / enoyl-CoA hydratase / 3-hydroxybutyryl-CoA epimerase: D5400_05430.
11) (S)-3-Hydroxydodecanoyl-CoA <=> 3-Oxododecanoyl-CoA. (S)-3-Hydroxydodecanoyl-CoA + NAD+ <=> 3-Oxododecanoyl-CoA + NADH + H+ (R04741, EC 1.1.1.35). Catalysed by 3-hydroxyacyl-CoA dehydrogenase / enoyl-CoA hydratase / 3-hydroxybutyryl-CoA epimerase: D5400_05430; 3-hydroxyacyl-CoA dehydrogenase: D5400_06495.
12) 3-Oxododecanoyl-CoA <=> Decanoyl-CoA + Acetyl-CoA. Reaction R04742. No gene is listed for this step.
13) Decanoyl-CoA => trans-Dec-2-enoyl-CoA. Decanoyl-CoA + FAD <=> trans-Dec-2-enoyl-CoA + FADH2 (R04754, EC 1.3.8.7, 1.3.8.8). Catalysed by acyl-CoA dehydrogenase: D5400_02115, D5400_04400, D5400_09390, D5400_21120; long-chain-acyl-CoA dehydrogenase: D5400_05440.
14) trans-Dec-2-enoyl-CoA <=> (S)-Hydroxydecanoyl-CoA. (S)-Hydroxydecanoyl-CoA <=> trans-Dec-2-enoyl-CoA + H2O (R04744, EC 4.2.1.17). Catalysed by enoyl-CoA hydratase: D5400_21190; 3-hydroxyacyl-CoA dehydrogenase / enoyl-CoA hydratase / 3-hydroxybutyryl-CoA epimerase: D5400_05430.
15) (S)-Hydroxydecanoyl-CoA <=> 3-Oxodecanoyl-CoA. (S)-Hydroxydecanoyl-CoA + NAD+ <=> 3-Oxodecanoyl-CoA + NADH + H+ (R04743, EC 1.1.1.35). Catalysed by 3-hydroxyacyl-CoA dehydrogenase: D5400_06495.
16) 3-Oxodecanoyl-CoA <=> Octanoyl-CoA + Acetyl-CoA. Reaction R03778. No gene is listed for this step.
17) Octanoyl-CoA => trans-Oct-2-enoyl-CoA. Octanoyl-CoA + FAD <=> trans-Oct-2-enoyl-CoA + FADH2 (R03777, EC 1.3.8.7, 1.3.8.8). Catalysed by acyl-CoA dehydrogenase: D5400_02115, D5400_04400, D5400_09390, D5400_21120; long-chain-acyl-CoA dehydrogenase: D5400_05440.
18) trans-Oct-2-enoyl-CoA <=> (S)-3-Hydroxyoctanoyl-CoA. (S)-3-Hydroxyoctanoyl-CoA <=> trans-Oct-2-enoyl-CoA + H2O (R04746, EC 4.2.1.17). Catalysed by enoyl-CoA hydratase: D5400_21190; 3-hydroxyacyl-CoA dehydrogenase / enoyl-CoA hydratase / 3-hydroxybutyryl-CoA epimerase: D5400_05430.
19) (S)-3-Hydroxyoctanoyl-CoA <=> 3-Oxooctanoyl-CoA. (S)-3-Hydroxyoctanoyl-CoA + NAD+ <=> 3-Oxooctanoyl-CoA + NADH + H+ (R04745, EC 1.1.1.35). Catalysed by 3-hydroxyacyl-CoA dehydrogenase / enoyl-CoA hydratase / 3-hydroxybutyryl-CoA epimerase: D5400_05430; 3-hydroxyacyl-CoA dehydrogenase: D5400_06495.
20) 3-Oxooctanoyl-CoA <=> Hexanoyl-CoA + Acetyl-CoA. Reaction R04747. No gene is listed for this step.
21) Hexanoyl-CoA => trans-Hex-2-enoyl-CoA. Hexanoyl-CoA + FAD <=> trans-Hex-2-enoyl-CoA + FADH2 (R04751, EC 1.3.8.7, 1.3.8.8). Catalysed by acyl-CoA dehydrogenase: D5400_02115, D5400_04400, D5400_09390, D5400_21120; long-chain-acyl-CoA dehydrogenase: D5400_05440.
22) trans-Hex-2-enoyl-CoA <=> (S)-Hydroxyhexanoyl-CoA. (S)-Hydroxyhexanoyl-CoA <=> trans-Hex-2-enoyl-CoA + H2O (R04749, EC 4.2.1.17). Catalysed by enoyl-CoA hydratase: D5400_21190; 3-hydroxyacyl-CoA dehydrogenase / enoyl-CoA hydratase / 3-hydroxybutyryl-CoA epimerase: D5400_05430.
23) (S)-Hydroxyhexanoyl-CoA <=> 3-Oxohexanoyl-CoA. (S)-Hydroxyhexanoyl-CoA + NAD+ <=> 3-Oxohexanoyl-CoA + NADH + H+ (R04748, EC 1.1.1.35). Catalysed by 3-hydroxyacyl-CoA dehydrogenase / enoyl-CoA hydratase / 3-hydroxybutyryl-CoA epimerase: D5400_05430; 3-hydroxyacyl-CoA dehydrogenase: D5400_06495.
24) 3-Oxohexanoyl-CoA <=> Butanoyl-CoA + Acetyl-CoA. Acetyl-CoA + Butanoyl-CoA <=> CoA + 3-Oxohexanoyl-CoA (R01177, EC 2.3.1.9). Catalysed by acetyl-CoA C-acetyltransferase: D5400_04675, D5400_05435, D5400_18610.
25) Butanoyl-CoA => Crotonoyl-CoA. Butanoyl-CoA + FAD <=> FADH2 + Crotonoyl-CoA (R01175, EC 1.3.8.7). Catalysed by acyl-CoA dehydrogenase: D5400_02115, D5400_04400, D5400_09390, D5400_21120.
26) Crotonoyl-CoA <=> (S)-3-Hydroxybutanoyl-CoA. (S)-3-Hydroxybutanoyl-CoA <=> Crotonoyl-CoA + H2O (R03026, EC 4.2.1.17). Catalysed by enoyl-CoA hydratase: D5400_21190; 3-hydroxyacyl-CoA dehydrogenase / enoyl-CoA hydratase / 3-hydroxybutyryl-CoA epimerase: D5400_05430.
27) (S)-3-Hydroxybutanoyl-CoA <=> Acetoacetyl-CoA. (S)-3-Hydroxybutanoyl-CoA + NAD+ <=> Acetoacetyl-CoA + NADH + H+ (R01975, EC 1.1.1.35). Catalysed by 3-hydroxyacyl-CoA dehydrogenase / enoyl-CoA hydratase / 3-hydroxybutyryl-CoA epimerase: D5400_05430; 3-hydroxyacyl-CoA dehydrogenase: D5400_06495.
28) Acetoacetyl-CoA <=> Acetyl-CoA. 2 Acetyl-CoA <=> CoA + Acetoacetyl-CoA (R00238, EC 2.3.1.9). Catalysed by acetyl-CoA C-acetyltransferase: D5400_04675, D5400_05435, D5400_18610.

## Further reactions
- Hexadecanoic acid <=> Palmitoyl-CoA. ATP + Hexadecanoic acid + CoA <=> AMP + Palmitoyl-CoA + Diphosphate (R01280, EC 6.2.1.3). Catalysed by long-chain-fatty-acid---CoA ligase: D5400_05225.
- (S)-3-Hydroxybutanoyl-CoA <=> (R)-3-Hydroxybutanoyl-CoA (R03276, EC 5.1.2.3). Catalysed by 3-hydroxyacyl-CoA dehydrogenase / enoyl-CoA hydratase / 3-hydroxybutyryl-CoA epimerase: D5400_05430.
- Glutaryl-CoA => Crotonoyl-CoA. Glutaryl-CoA + FAD <=> FADH2 + Crotonoyl-CoA + CO2 (R02487, EC 1.3.8.6). Catalysed by glutaryl-CoA dehydrogenase: D5400_08880.
- Primary alcohol <=> Aldehyde. Primary alcohol + NAD+ <=> Aldehyde + NADH + H+ (R00623, EC 1.1.1.1). Catalysed by S-(hydroxymethyl)glutathione dehydrogenase / alcohol dehydrogenase: D5400_04090, D5400_12420.
- Aldehyde <=> Fatty acid. Aldehyde + NAD+ + H2O <=> Fatty acid + NADH + H+ (R00631, EC 1.2.1.3). Catalysed by aldehyde dehydrogenase (NAD+): D5400_06935, D5400_10060.
- Fatty acid => omega-Hydroxy fatty acid. Fatty acid + Oxygen + 2 Reduced rubredoxin + 2 H+ <=> omega-Hydroxy fatty acid + 2 Oxidized rubredoxin + H2O (R01347, EC 1.14.15.3). Catalysed by alkane 1-monooxygenase: D5400_08655.
- Oxidized rubredoxin => Reduced rubredoxin. 2 Reduced rubredoxin + NAD+ + H+ <=> 2 Oxidized rubredoxin + NADH (R02000, EC 1.18.1.3). Catalysed by 3-phenylpropionate/trans-cinnamate dioxygenase ferredoxin reductase component: D5400_20395.
- Reduced rubredoxin + Alkane => Primary alcohol + Oxidized rubredoxin. Alkane + 2 Reduced rubredoxin + Oxygen + 2 H+ <=> 2 Oxidized rubredoxin + Primary alcohol + H2O (R02281, EC 1.14.15.3). Catalysed by alkane 1-monooxygenase: D5400_08655.

## Modules complete in this genome
- beta-Oxidation, acyl-CoA synthesis (M00086)
